# Taurine and hypotaurine metabolism - Vespula pensylvanica (western yellowjacket)
KEGG pathway vps00430
Organism: Vespula pensylvanica (western yellowjacket) (Eukaryotes > Animals > Insects > Hymenoptera)
Derived from the reference map by orthology, which does not show that the pathway is active here.
Class: Metabolism > Metabolism of other amino acids

Reactions:
  L-Cysteine => 3-Sulfino-L-alanine. L-Cysteine + Oxygen <=> 3-Sulfino-L-alanine (R00893, EC 1.13.11.20). Catalysed by cysteine dioxygenase: 122634993.
  L-Cysteate => Taurine. L-Cysteate <=> Taurine + CO2 (R01682, EC 4.1.1.15, 4.1.1.29). Catalysed by glutamate decarboxylase: Gad1 (122635673); sulfinoalanine decarboxylase / aspartate 1-decarboxylase: black (122628103), 122629834, 122635445.
  Taurine => 5-L-Glutamyl-taurine. (5-L-Glutamyl)-peptide + Taurine <=> Peptide + 5-L-Glutamyl-taurine (R01687, EC 2.3.2.2). Catalysed by gamma-glutamyltranspeptidase / glutathione hydrolase / leukotriene-C4 hydrolase: 122632851, 122635936.
  3-Sulfino-L-alanine => Hypotaurine. 3-Sulfino-L-alanine <=> Hypotaurine + CO2 (R02466, EC 4.1.1.15, 4.1.1.29). Catalysed by glutamate decarboxylase: Gad1; sulfinoalanine decarboxylase / aspartate 1-decarboxylase: black, 122629834, 122635445.
  Cysteamine => Hypotaurine. Cysteamine + Oxygen <=> Hypotaurine (R02467, EC 1.13.11.19). Catalysed by cysteamine dioxygenase: 122629223.
